Glycerolipid metabolism - Corynebacterium urogenitale
KEGG pathway cuo00561
Organism: Corynebacterium urogenitale (Prokaryotes > Bacteria > Actinomycetota > Corynebacterium)
Derived from the reference map by orthology, which does not show that the pathway is active here.
Class: Metabolism > Lipid metabolism

Reactions
Glycerol <=> D-Glyceraldehyde. Glycerol + NADP+ <=> D-Glyceraldehyde + NADPH + H+ (R01041, EC 1.1.1.2). Catalysed by alcohol dehydrogenase (NADP+): adhC2 (CUROG_10290).
